Organism: Brassica napus
Source: MapMan bin assignment (PLAZA 5.0)

Genes assigned to this bin (6):
A03p41400, C03p89550, A08p03260, C01p44270, A01p34910, C03p50640

MapMan bin: Protein homeostasis > ubiquitin-proteasome system > ubiquitin-fold protein conjugation > Cullin-based ubiquitylation complexes > CUL3-BTB E3 ubiquitin ligase complexes > BTB/POZ substrate adaptor activities > substate adaptor (BPH1)
Identifier: 19.2.2.8.2.2.5
Parent bin: Protein homeostasis > ubiquitin-proteasome system > ubiquitin-fold protein conjugation > Cullin-based ubiquitylation complexes > CUL3-BTB E3 ubiquitin ligase complexes > BTB/POZ substrate adaptor activities
